A KEGG organism pathway
Organism: Meriones unguiculatus (Mongolian gerbil) (Eukaryotes > Animals > Mammals > Rodents)
The steps and any description are KEGG's general ones. This genome's genes are matched to them by orthology.

Reaction sequence 1:
Step 1: Tetrahydrofolate <=> 5,10-Methylenetetrahydrofolate. 5,10-Methylenetetrahydrofolate + Glycine + H2O <=> Tetrahydrofolate + L-Serine (R00945, EC 2.1.2.1). Catalysed by glycine hydroxymethyltransferase: Shmt2 (110561548), Shmt1 (110561680).
Step 2: 5,10-Methylenetetrahydrofolate <=> 5,10-Methenyltetrahydrofolate. 5,10-Methylenetetrahydrofolate + NADP+ <=> 5,10-Methenyltetrahydrofolate + NADPH (R01220, EC 1.5.1.5). Catalysed by methylenetetrahydrofolate dehydrogenase (NADP+) / methenyltetrahydrofolate cyclohydrolase / formyltetrahydrofolate synthetase: Mthfd1 (110547762). Alternatively: 5,10-Methylenetetrahydrofolate + NAD+ <=> 5,10-Methenyltetrahydrofolate + NADH (R01218, EC 1.5.1.15). Catalysed by methylenetetrahydrofolate dehydrogenase(NAD+) / 5,10-methenyltetrahydrofolate cyclohydrolase: Mthfd2 (110559317), Mthfd2l (110560481).
Step 3: 5,10-Methenyltetrahydrofolate <=> 10-Formyltetrahydrofolate. 5,10-Methenyltetrahydrofolate + H2O <=> 10-Formyltetrahydrofolate + H+ (R01655, EC 3.5.4.9). Catalysed by methylenetetrahydrofolate dehydrogenase (NADP+) / methenyltetrahydrofolate cyclohydrolase / formyltetrahydrofolate synthetase: Mthfd1; methylenetetrahydrofolate dehydrogenase(NAD+) / 5,10-methenyltetrahydrofolate cyclohydrolase: Mthfd2, Mthfd2l.
Step 4: 10-Formyltetrahydrofolate <=> Tetrahydrofolate. Tetrahydrofolate + Formate + ATP <=> ADP + Orthophosphate + 10-Formyltetrahydrofolate (R00943, EC 6.3.4.3). Catalysed by methylenetetrahydrofolate dehydrogenase (NADP+) / methenyltetrahydrofolate cyclohydrolase / formyltetrahydrofolate synthetase: Mthfd1; monofunctional C1-tetrahydrofolate synthase, mitochondrial: Mthfd1l (110552873).

Reaction sequence 2:
Step 1: L-Methionine => S-Adenosyl-L-methionine. Orthophosphate + Diphosphate + S-Adenosyl-L-methionine <=> ATP + L-Methionine + H2O (R00177, EC 2.5.1.6). Catalysed by S-adenosylmethionine synthetase: Mat2b (110540040), Mat2a (110558895), Mat1a (110561385).
Step 2: S-Adenosyl-L-methionine => S-Adenosyl-L-homocysteine. S-Adenosyl-L-methionine + DNA cytosine <=> S-Adenosyl-L-homocysteine + 5-Methylcytosine in DNA (R04858, EC 2.1.1.37). Catalysed by DNA (cytosine-5)-methyltransferase 1: Dnmt1 (110557841); DNA (cytosine-5)-methyltransferase 3: Dnmt3a (110555188).
Step 3: S-Adenosyl-L-homocysteine => L-Homocysteine. S-Adenosyl-L-homocysteine + H2O <=> Adenosine + L-Homocysteine (R00192, EC 3.13.2.1). Catalysed by adenosylhomocysteinase: Ahcyl1 (110545504), Ahcy (110550558), Ahcyl2 (110550993).
Step 4: L-Serine + L-Homocysteine => L-Cystathionine. L-Serine + L-Homocysteine <=> L-Cystathionine + H2O (R01290, EC 4.2.1.22). Catalysed by cystathionine beta-synthase: Cbs (110553307).

Reaction sequence 3:
Step 1: Choline => Betaine aldehyde. Choline + Acceptor <=> Betaine aldehyde + Reduced acceptor (R01025, EC 1.1.99.1). Catalysed by choline dehydrogenase: Chdh (110547561).
Step 2: Betaine aldehyde => Betaine. Betaine aldehyde + NAD+ + H2O <=> Betaine + NADH + 2 H+ (R02565, EC 1.2.1.8). Catalysed by aldehyde dehydrogenase family 7 member A1: Aldh7a1 (110562122). Alternatively: Betaine aldehyde + NADP+ + H2O <=> Betaine + NADPH + 2 H+ (R02566, EC 1.2.1.8). Catalysed by aldehyde dehydrogenase family 7 member A1: Aldh7a1.

Reaction sequence 4:
Step 1: Betaine => N,N-Dimethylglycine. Betaine + L-Homocysteine <=> N,N-Dimethylglycine + L-Methionine (R02821, EC 2.1.1.5). Catalysed by betaine-homocysteine S-methyltransferase: 110539650.
Step 2: N,N-Dimethylglycine => Sarcosine. N,N-Dimethylglycine + Tetrahydrofolate + Electron-transferring flavoprotein <=> Sarcosine + 5,10-Methylenetetrahydrofolate + Reduced electron-transferring flavoprotein (R01565, EC 1.5.8.4). Catalysed by dimethylglycine dehydrogenase: Dmgdh (110539648).
Step 3: Sarcosine => Glycine. Sarcosine + Tetrahydrofolate + Electron-transferring flavoprotein <=> Glycine + 5,10-Methylenetetrahydrofolate + Reduced electron-transferring flavoprotein (R00611, EC 1.5.8.3). Catalysed by sarcosine dehydrogenase: Sardh (110557507).

Further reactions:
* L-Cystathionine => L-Cysteine. L-Cystathionine + H2O <=> L-Cysteine + Ammonia + 2-Oxobutanoate (R01001, EC 4.4.1.1). Catalysed by cystathionine gamma-lyase: Cth (110565788).
* 5-Methyltetrahydrofolate <=> Tetrahydrofolate. 5-Methyltetrahydrofolate + L-Homocysteine <=> Tetrahydrofolate + L-Methionine (R00946, EC 2.1.1.13). Catalysed by 5-methyltetrahydrofolate--homocysteine methyltransferase: Mtr (110559977).
* Tetrahydrofolate <=> 5,10-Methylenetetrahydrofolate. [Protein]-S8-aminomethyldihydrolipoyllysine + Tetrahydrofolate <=> Dihydrolipoylprotein + 5,10-Methylenetetrahydrofolate + Ammonia (R04125, EC 2.1.2.10). Catalysed by glycine cleavage system T protein (aminomethyltransferase): Amt (110565187).
* 5,10-Methylenetetrahydrofolate => 5-Methyltetrahydrofolate. 5-Methyltetrahydrofolate + NADP+ <=> 5,10-Methylenetetrahydrofolate + NADPH + H+ (R01224, EC 1.5.1.53). Catalysed by methylenetetrahydrofolate reductase (NADPH): Mthfr (110555748).
* Dihydrofolate <=> Tetrahydrofolate. Tetrahydrofolate + NAD+ <=> Dihydrofolate + NADH + H+ (R00936, EC 1.5.1.3). Catalysed by dihydrofolate reductase: Dhfr (110546896).
* Dihydrofolate <=> Tetrahydrofolate. Tetrahydrofolate + NADP+ <=> Dihydrofolate + NADPH + H+ (R00939, EC 1.5.1.3). Catalysed by dihydrofolate reductase: Dhfr.
* 5,10-Methenyltetrahydrofolate => Folinic acid. Folinic acid <=> 5,10-Methenyltetrahydrofolate + H2O (R02300, EC 2.1.2.10). Catalysed by glycine cleavage system T protein (aminomethyltransferase): Amt.
* Folinic acid => 5,10-Methenyltetrahydrofolate. ATP + Folinic acid + H+ <=> ADP + Orthophosphate + 5,10-Methenyltetrahydrofolate (R02301, EC 6.3.3.2). Catalysed by 5-formyltetrahydrofolate cyclo-ligase: Mthfs (110549490).
* 5,10-Methenyltetrahydrofolate <=> 5-Formiminotetrahydrofolate. 5-Formiminotetrahydrofolate + H+ <=> 5,10-Methenyltetrahydrofolate + Ammonia (R02302, EC 4.3.1.4). Catalysed by glutamate formiminotransferase / formiminotetrahydrofolate cyclodeaminase: Ftcd (110546362).
* 5-Formiminotetrahydrofolate <=> Tetrahydrofolate. 5-Formiminotetrahydrofolate + L-Glutamate <=> Tetrahydrofolate + N-Formimino-L-glutamate (R02287, EC 2.1.2.5). Catalysed by glutamate formiminotransferase / formiminotetrahydrofolate cyclodeaminase: Ftcd.
* 5,10-Methenyltetrahydrofolate => Tetrahydrofolate. 5'-Phosphoribosylglycinamide + 5,10-Methenyltetrahydrofolate + H2O <=> 5'-Phosphoribosyl-N-formylglycinamide + Tetrahydrofolate (R04326, EC 2.1.2.2). Catalysed by phosphoribosylamine--glycine ligase / phosphoribosylglycinamide formyltransferase / phosphoribosylformylglycinamidine cyclo-ligase: Gart (110541947).
* Folinic acid => Tetrahydrofolate. Folinic acid + L-Glutamate <=> Tetrahydrofolate + N-Formyl-L-glutamate (R03189, EC 2.1.2.5). Catalysed by glutamate formiminotransferase / formiminotetrahydrofolate cyclodeaminase: Ftcd.
* 10-Formyltetrahydrofolate => Tetrahydrofolate. 10-Formyltetrahydrofolate + NADP+ + H2O <=> Tetrahydrofolate + CO2 + NADPH + H+ (R00941, EC 1.5.1.6). Catalysed by formyltetrahydrofolate dehydrogenase: Aldh1l1 (110549855), Aldh1l2 (110550767).
* 10-Formyltetrahydrofolate <=> Tetrahydrofolate. 10-Formyltetrahydrofolate + 5'-Phosphoribosylglycinamide <=> Tetrahydrofolate + 5'-Phosphoribosyl-N-formylglycinamide (R04325, EC 2.1.2.2). Catalysed by phosphoribosylamine--glycine ligase / phosphoribosylglycinamide formyltransferase / phosphoribosylformylglycinamidine cyclo-ligase: Gart.
* 10-Formyltetrahydrofolate <=> Tetrahydrofolate. 10-Formyltetrahydrofolate + 1-(5'-Phosphoribosyl)-5-amino-4-imidazolecarboxamide <=> Tetrahydrofolate + 1-(5'-Phosphoribosyl)-5-formamido-4-imidazolecarboxamide (R04560, EC 2.1.2.3). Catalysed by phosphoribosylaminoimidazolecarboxamide formyltransferase / IMP cyclohydrolase: Atic (110557289).
* Glycine + S-Adenosyl-L-methionine => Sarcosine + S-Adenosyl-L-homocysteine. S-Adenosyl-L-methionine + Glycine <=> S-Adenosyl-L-homocysteine + Sarcosine (R00367, EC 2.1.1.20). Catalysed by glycine N-methyltransferase: Gnmt (110550343).
* Folate => Tetrahydrofolate. Tetrahydrofolate + 2 NAD+ <=> Folate + 2 NADH + 2 H+ (R00937, EC 1.5.1.3). Catalysed by dihydrofolate reductase: Dhfr.
* Folate => Tetrahydrofolate. Tetrahydrofolate + 2 NADP+ <=> Folate + 2 NADPH + 2 H+ (R00940, EC 1.5.1.3). Catalysed by dihydrofolate reductase: Dhfr.
* Folate <=> Dihydrofolate. Dihydrofolate + NAD+ <=> Folate + NADH + H+ (R02235, EC 1.5.1.3). Catalysed by dihydrofolate reductase: Dhfr.
* Folate <=> Dihydrofolate. Dihydrofolate + NADP+ <=> Folate + NADPH + H+ (R02236, EC 1.5.1.3). Catalysed by dihydrofolate reductase: Dhfr.

Other genes on the map:
* Gldc (110554962): glycine dehydrogenase (decarboxylating), mitochondrial [K00281; EC 1.4.4.2]
* Dld (110558988): dihydrolipoyl dehydrogenase, mitochondrial [K00382; EC 1.8.1.4]
* Gcsh (110549599): glycine cleavage system H protein, mitochondrial [K02437]

Name of this pathway: One carbon pool by folate - Meriones unguiculatus (Mongolian gerbil)
KEGG pathway mun00670
Class: Metabolism > Metabolism of cofactors and vitamins

Modules complete in this genome:
* Methionine degradation (M00035)
* C1-unit interconversion, eukaryotes (M00141)
* Cysteine biosynthesis, homocysteine + serine => cysteine (M00338)
* Betaine biosynthesis, choline => betaine (M00555)
* Glycine cleavage system (M00621)
* Betaine metabolism, animals, betaine => glycine (M00974)
